MapMan bin: Protein biosynthesis > aminoacyl-tRNA synthetase activities > aspartate-tRNA ligase
Species: Saccharum spontaneum
Database: MapMan bin assignment (PLAZA 5.0)
Identifier: 17.2.4
Parent bin: Protein biosynthesis > aminoacyl-tRNA synthetase activities

Genes assigned to this bin (15):
- Sspon.04G0012350-2C
- Sspon.03G0024450-1A
- Sspon.04G0018620-2D
- Sspon.03G0024450-4D
- Sspon.03G0024450-1T
- Sspon.03G0024450-2B
- Sspon.03G0024490-2D
- Sspon.03G0047400-1D
- Sspon.03G0020750-1A
- Sspon.04G0018620-1A
- Sspon.03G0020740-2C
- Sspon.03G0024450-1P
- Sspon.04G0012350-3D
- Sspon.04G0018620-1P
- Sspon.03G0024450-3C
